# Carbohydrate metabolism > nucleotide sugar biosynthesis > UDP-D-glucuronic acid biosynthesis > UDP-D-glucose 6-dehydrogenase

Organism: Ceratophyllum demersum
Source: MapMan bin assignment (PLAZA 5.0)

Genes assigned to this bin (5):
CDE02G1096 CDE02G2781 CDE04G0026 CDE05G2419 CDE07G1337

Identifier: 3.13.3.1
Parent bin: Carbohydrate metabolism > nucleotide sugar biosynthesis > UDP-D-glucuronic acid biosynthesis
